Organism: Bifidobacterium breve 689b
Source: Bifidobacterium_breve_689b_PGDB PathoLogic 1.0 (computationally predicted pathway/genome database)

Steps:
1. D-glucopyranose 6-phosphate + NADP+ => 6-phospho D-glucono-1,5-lactone + NADPH + H+ (EC 1.1.1.49)
   enzyme: Glucose-6-phosphate 1-dehydrogenase 2, encoded by zwf2 (KFKCNJGC_00220)
2. 6-phospho D-glucono-1,5-lactone + H2O => H+ + D-gluconate 6-phosphate (EC 3.1.1.31)
   enzyme: 6-phosphogluconolactonase, encoded by pgl_2 (KFKCNJGC_00218), pgl_1 (KFKCNJGC_00176)
3. D-gluconate 6-phosphate + NADP+ => D-ribulose 5-phosphate + CO2 + NADPH (EC 1.1.1.44)
   enzyme: 6-phosphogluconate dehydrogenase, NADP(+)-dependent, decarboxylating, encoded by gndA_1 (KFKCNJGC_00217), gndA_2 (KFKCNJGC_00539)
4. D-ribulose 5-phosphate <=> D-xylulose 5-phosphate (EC 5.1.3.1)
   enzyme: Ribulose-phosphate 3-epimerase, encoded by rpe (KFKCNJGC_01080)
5. D-ribulose 5-phosphate <=> D-ribose 5-phosphate (EC 5.3.1.6)
   enzyme: Ribose-5-phosphate isomerase A, encoded by rpiA (KFKCNJGC_01659)
6. D-ribose 5-phosphate + D-xylulose 5-phosphate <=> D-sedoheptulose 7-phosphate + D-glyceraldehyde 3-phosphate (EC 2.2.1.1)
   enzyme: Transketolase, encoded by tkt (KFKCNJGC_01035)
   follows step 4
7. D-sedoheptulose 7-phosphate + D-glyceraldehyde 3-phosphate <=> β-D-fructofuranose 6-phosphate + D-erythrose 4-phosphate (EC 2.2.1.2)
   enzyme: Transaldolase, encoded by tal (KFKCNJGC_01034)
8. D-erythrose 4-phosphate + D-xylulose 5-phosphate <=> β-D-fructofuranose 6-phosphate + D-glyceraldehyde 3-phosphate (EC 2.2.1.1)
   enzyme: Transketolase, encoded by tkt (KFKCNJGC_01035)

Genes (9): zwf2, pgl_2, pgl_1, gndA_1, gndA_2, rpe, rpiA, tkt, tal

The pathway described above is: pentose phosphate pathway

Identifier: PENTOSE-P-PWY
Synonyms: pentose shunt; hexose monophosphate shunt; phosphogluconate pathway; superpathway of oxidative and non-oxidative branches of pentose phosphate pathway
Pathway class: Pentose Phosphate Pathways
Sub-pathways: pentose phosphate pathway (non-oxidative branch) I; pentose phosphate pathway (oxidative branch) I
Evidence: computational
